L-threonine biosynthesis in Acetobacterium bakii

Class: Amino-acid biosynthesis. Proteins placed by automatic annotation (unreviewed entries).

Sub-pathway: L-threonine from L-aspartate
Step 1 of 5: aspartate kinase (EC 2.7.2.4). Genes: AKG39_02510 (A0A0L6U3F8), AKG39_01690 (A0A0L6U690)
  L-aspartate + ATP = 4-phospho-L-aspartate + ADP [RHEA:23776]
Step 2 of 5: aspartate-semialdehyde dehydrogenase (EC 1.2.1.11). Genes: asd (AKG39_13995, A0A0L6TYB5)
  L-aspartate 4-semialdehyde + phosphate + NADP(+) = 4-phospho-L-aspartate + NADPH + H(+) [RHEA:24284]
Step 3 of 5: homoserine dehydrogenase (EC 1.1.1.3). Genes: AKG39_02515 (A0A0L6U3F0)
  L-homoserine + NADP(+) = L-aspartate 4-semialdehyde + NADPH + H(+) [RHEA:15761]
Step 4 of 5: homoserine kinase (EC 2.7.1.39). Genes: thrB (AKG39_02525, A0A0L6U5I1)
  L-homoserine + ATP = O-phospho-L-homoserine + ADP + H(+) [RHEA:13985]
